MapMan bin: Cytoskeleton > microfilament network > actin polymerisation > villin actin-crosslinking factor
Species: Chondrus crispus
Database: MapMan bin assignment (Mercator4 X4, Ensembl Plants 39)
Identifier: 20.2.2.5
Parent bin: Cytoskeleton > microfilament network > actin polymerisation

Genes assigned to this bin (1):
- CHC_T00008685001 (Severin)
